UDP-alpha-D-glucuronate biosynthesis in Paucihalobacter ruber

Class: Nucleotide-sugar biosynthesis. Proteins placed by automatic annotation (unreviewed entries).

Sub-pathway: UDP-alpha-D-glucuronate from UDP-alpha-D-glucose
Step 1 of 1: UDP-glucose 6-dehydrogenase (EC 1.1.1.22). Genes: FJ651_05390 (A0A506PNU6)
  UDP-alpha-D-glucose + 2 NAD(+) + H2O = UDP-alpha-D-glucuronate + 2 NADH + 3 H(+) [RHEA:23596]
